MapMan bin: Protein modification > phosphorylation > protein serine/threonine phosphatase superfamily > PPP Fe-Zn-dependent phosphatase families > PP2A-class  phosphatase complexes > catalytic component C
Species: Asparagus officinalis
Database: MapMan bin assignment (PLAZA 5.0)
Identifier: 18.4.25.1.2.5
Parent bin: Protein modification > phosphorylation > protein serine/threonine phosphatase superfamily > PPP Fe-Zn-dependent phosphatase families > PP2A-class  phosphatase complexes

Genes assigned to this bin (5):
evm.TU.AsparagusV1_06.831.V1.1 evm.TU.AsparagusV1_05.2331.V1.1 evm.TU.AsparagusV1_08.919.V1.1 evm.TU.AsparagusV1_Unassigned.950.V1.1 evm.TU.AsparagusV1_01.2278.V1.1
